Riboflavin biosynthesis in Saccharomyces arboricola H-6

Class: Cofactor biosynthesis. Proteins placed by automatic annotation (unreviewed entries).

Sub-pathway: 2-hydroxy-3-oxobutyl phosphate from D-ribulose 5-phosphate
Step 1 of 1: 3,4-dihydroxy-2-butanone-4-phosphate synthase (EC 4.1.99.12). Genes: SU7_2790 (J8LJG4)
  D-ribulose 5-phosphate = (2S)-2-hydroxy-3-oxobutyl phosphate + formate + H(+) [RHEA:18457]

Sub-pathway: riboflavin from 2-hydroxy-3-oxobutyl phosphate and 5-amino-6-(D-ribitylamino)uracil
Step 1 of 2: 6,7-dimethyl-8-ribityllumazine synthase (EC 2.5.1.78). Genes: SU7_3088 (J8Q2H5)
  (2S)-2-hydroxy-3-oxobutyl phosphate + 5-amino-6-(D-ribitylamino)uracil = 6,7-dimethyl-8-(1-D-ribityl)lumazine + phosphate + 2 H2O + H(+) [RHEA:26152]
